FAD biosynthesis in Teichococcus oryzae

Class: Cofactor biosynthesis. Proteins placed by automatic annotation (unreviewed entries).

Sub-pathway: FAD from FMN
Step 1 of 1: FAD synthase (EC 2.7.7.2); riboflavin kinase (EC 2.7.1.26). Genes: F0Q34_00350 (A0A5B2TIC5)
  FMN + ATP + H(+) = FAD + diphosphate [RHEA:17237]
  riboflavin + ATP = FMN + ADP + H(+) [RHEA:14357]
